Isopentenyl diphosphate biosynthesis via mevalonate pathway in Hanseniaspora opuntiae

Class: Isoprenoid biosynthesis. Proteins placed by automatic annotation (unreviewed entries).

Sub-pathway: isopentenyl diphosphate from (R)-mevalonate
Step 1 of 3: mevalonate kinase (EC 2.7.1.36). Genes: AWRI3578_g824 (A0A1E5RSS3)
  (R)-mevalonate + ATP = (R)-5-phosphomevalonate + ADP + H(+) [RHEA:17065]
Step 2 of 3: phosphomevalonate kinase (EC 2.7.4.2). Genes: AWRI3578_g800 (A0A1E5RT17)
  (R)-5-phosphomevalonate + ATP = (R)-5-diphosphomevalonate + ADP [RHEA:16341]
Step 3 of 3: diphosphomevalonate decarboxylase (EC 4.1.1.33). Genes: AWRI3578_g3136 (A0A1E5R8B0)
  (R)-5-diphosphomevalonate + ATP = isopentenyl diphosphate + ADP + CO2 + phosphate [RHEA:23732]
